A KEGG organism pathway
Organism: Podarcis raffonei (Aeolian wall lizard) (Eukaryotes > Animals > Reptiles > Squamata)
Projected from a reference pathway through KEGG orthologs, so not all of it need apply to this organism.

Reactions
* 2-Aminoethylphosphonate => CMP-2-aminoethylphosphonate. CTP + 2-Aminoethylphosphonate <=> Diphosphate + CMP-2-aminoethylphosphonate (R04247, EC 2.7.7.14). Catalysed by ethanolamine-phosphate cytidylyltransferase: PCYT2 (128407394).
* CMP-2-aminoethylphosphonate => Diacylglyceryl-2-aminoethylphosphonate. CMP-2-aminoethylphosphonate + 1,2-Diacyl-sn-glycerol <=> CMP + Diacylglyceryl-2-aminoethylphosphonate (R04920, EC 2.7.8.1). Catalysed by ethanolaminephosphotransferase: SELENOI (128411513); choline/ethanolamine phosphotransferase: CEPT1 (128416250).
* N-Trimethyl-2-aminoethylphosphonate => CMP-N-trimethyl-2-aminoethylphosphonate. CTP + N-Trimethyl-2-aminoethylphosphonate <=> Diphosphate + CMP-N-trimethyl-2-aminoethylphosphonate (R02590, EC 2.7.7.15). Catalysed by choline-phosphate cytidylyltransferase: PCYT1B (128413127), PCYT1A (128413337).
* CMP-N-trimethyl-2-aminoethylphosphonate => Diacylglyceryl-N-trimethyl-2-aminoethylphosphonate. CMP-N-trimethyl-2-aminoethylphosphonate + 1,2-Diacyl-sn-glycerol <=> CMP + Diacylglyceryl-N-trimethyl-2-aminoethylphosphonate (R04922, EC 2.7.8.2). Catalysed by diacylglycerol cholinephosphotransferase: CHPT1 (128422213); choline/ethanolamine phosphotransferase: CEPT1.

The pathway described above: Phosphonate and phosphinate metabolism - Podarcis raffonei (Aeolian wall lizard)
KEGG pathway praf00440
Class: Metabolism > Metabolism of other amino acids
